Organism: Micromonospora radicis. Proteins placed by automatic annotation (unreviewed entries).

Member: thymidylate synthase (FAD) (EC 2.1.1.148). Genes: thyX (D2L64_04045, A0A418MZY6)
  dUMP + (6R)-5,10-methylene-5,6,7,8-tetrahydrofolate + NADPH + H(+) = dTMP + (6S)-5,6,7,8-tetrahydrofolate + NADP(+) [RHEA:29043]

Pathway: dTTP biosynthesis (pyrimidine metabolism) in Micromonospora radicis.
